L-cysteine biosynthesis in Quisquiliibacterium transsilvanicum

Class: Amino-acid biosynthesis. Proteins placed by automatic annotation (unreviewed entries).

Sub-pathway: L-cysteine from L-serine
Step 2 of 2: cysteine synthase (EC 2.5.1.47). Genes: HNQ70_001150 (A0A7W8HGR4), HNQ70_002359 (A0A7W8HHX4)
  O-acetyl-L-serine + hydrogen sulfide = L-cysteine + acetate [RHEA:14829]
